A KEGG organism pathway
Organism: Microbulbifer hydrolyticus (Prokaryotes > Bacteria > other Gammaproteobacteria > Microbulbifer)
Projected from a reference pathway through KEGG orthologs, so not all of it need apply to this organism.

Reactions
Phenylacetic acid => Phenylacetyl-CoA. ATP + Phenylacetic acid + CoA <=> AMP + Diphosphate + Phenylacetyl-CoA (R02539, EC 6.2.1.30). Catalysed by phenylacetate-CoA ligase: GTQ55_10370.
2-(1,2-Epoxy-1,2-dihydrophenyl)acetyl-CoA <=> 2-Oxepin-2(3H)-ylideneacetyl-CoA (R09837, EC 5.3.3.18). Catalysed by 2-(1,2-epoxy-1,2-dihydrophenyl)acetyl-CoA isomerase: GTQ55_02305.
3-Oxo-5,6-dehydrosuberyl-CoA => 5-Carboxy-2-pentenoyl-CoA. 3-Oxo-5,6-dehydrosuberyl-CoA + CoA <=> 5-Carboxy-2-pentenoyl-CoA + Acetyl-CoA (R09839, EC 2.3.1.223). Catalysed by 2-(1,2-epoxy-1,2-dihydrophenyl)acetyl-CoA isomerase: GTQ55_02305.
Phenylpyruvate <=> L-Phenylalanine. L-Phenylalanine + 2-Oxoglutarate <=> Phenylpyruvate + L-Glutamate (R00694, EC 2.6.1.1, 2.6.1.9). Catalysed by aspartate aminotransferase: GTQ55_09980; histidinol-phosphate aminotransferase: GTQ55_02475, GTQ55_03705.
Phenylpyruvate => 2-Hydroxyphenylacetate. Phenylpyruvate + Oxygen <=> 2-Hydroxyphenylacetate + CO2 (R01372, EC 1.13.11.27). Catalysed by 4-hydroxyphenylpyruvate dioxygenase: hppD (GTQ55_17240).
L-Phenylalanine => 2-Phenylacetamide. L-Phenylalanine + Oxygen <=> 2-Phenylacetamide + CO2 (R00698, EC 1.11.1.21). Catalysed by catalase-peroxidase: katG (GTQ55_07790).
Phenethylamine <=> Phenylacetaldehyde. Phenethylamine + Oxygen + H2O <=> Phenylacetaldehyde + Ammonia + Hydrogen peroxide (R02613, EC 1.4.3.4). Catalysed by monoamine oxidase: GTQ55_02525, GTQ55_06625.
L-Phenylalanine => L-Tyrosine. Tetrahydrobiopterin + L-Phenylalanine + Oxygen <=> Dihydrobiopterin + L-Tyrosine + H2O (R01795, EC 1.14.16.1). Catalysed by phenylalanine-4-hydroxylase: GTQ55_09665.

This pathway is Phenylalanine metabolism - Microbulbifer hydrolyticus.
KEGG pathway mhyd00360
Class: Metabolism > Amino acid metabolism
